Organism: Eragrostis curvula
Source: MapMan bin assignment (PLAZA 5.0)

Genes assigned to this bin (1):
- EJB05_18141

MapMan bin: Secondary metabolism > phenolics > flavonoid biosynthesis > polyketide/acetate pathway > hydroxyacyl-CoA dehydrogenase (HCD)
Identifier: 9.2.2.1.2
Parent bin: Secondary metabolism > phenolics > flavonoid biosynthesis > polyketide/acetate pathway
